Lipid metabolism > lipid degradation > phospholipase activities > phospholipase D activities > phospholipase D (PLD-zeta)
Aquilegia oxysepala, MapMan bin assignment (PLAZA 5.0)

Identifier: 5.7.2.4.5
Parent bin: Lipid metabolism > lipid degradation > phospholipase activities > phospholipase D activities

Genes assigned to this bin (1):
- Aqoxy2G02874
